Pentose and glucuronate interconversion in Achromobacter insolitus

Class: Carbohydrate metabolism. Proteins placed by automatic annotation (unreviewed entries).

Member: mannonate dehydratase (EC 4.2.1.8). Genes: LMG6000_01269 (A0A6S7EXM4)
  D-mannonate = 2-dehydro-3-deoxy-D-gluconate + H2O [RHEA:20097]
